# Eucgr.D00428 targets

Organism: Eucalyptus grandis
Source: PlantRegMap
Method: promoter scan with the factor's binding motif, no further support

Genes with the motif in their promoter (536):
Eucgr.A00096 Eucgr.A00205 Eucgr.A00328 Eucgr.A00384 Eucgr.A00431 Eucgr.A00600 Eucgr.A00632 Eucgr.A00708 Eucgr.A01056 Eucgr.A01095 Eucgr.A01231 Eucgr.A01232 Eucgr.A01233 Eucgr.A01244 Eucgr.A01324 Eucgr.A01503 Eucgr.A01549 Eucgr.A01560 Eucgr.A01952 Eucgr.A02039 Eucgr.A02057 Eucgr.A02061 Eucgr.A02070 Eucgr.A02270 Eucgr.A02402
Eucgr.A02456 Eucgr.A02503 Eucgr.A02508 Eucgr.A02590 Eucgr.A02627 Eucgr.A02699 Eucgr.A02744 Eucgr.A02792 Eucgr.A02811 Eucgr.A02821 Eucgr.A02824 Eucgr.A02825 Eucgr.A02826 Eucgr.A02827 Eucgr.A02831 Eucgr.A02834 Eucgr.A02858 Eucgr.A02993 Eucgr.B00022 Eucgr.B00050 Eucgr.B00160 Eucgr.B00228 Eucgr.B00246 Eucgr.B00376 Eucgr.B00441
Eucgr.B00481 Eucgr.B00542 Eucgr.B00581 Eucgr.B00660 Eucgr.B00661 Eucgr.B00665 Eucgr.B00692 Eucgr.B00702 Eucgr.B00730 Eucgr.B00883 Eucgr.B00942 Eucgr.B00989 Eucgr.B01001 Eucgr.B01114 Eucgr.B01314 Eucgr.B01381 Eucgr.B01435 Eucgr.B01436 Eucgr.B01486 Eucgr.B01807 Eucgr.B02027 Eucgr.B02081 Eucgr.B02155 Eucgr.B02180 Eucgr.B02198
Eucgr.B02278 Eucgr.B02320 Eucgr.B02353 Eucgr.B02440 Eucgr.B02560 Eucgr.B02594 Eucgr.B02856 Eucgr.B02899 Eucgr.B02995 Eucgr.B03054 Eucgr.B03276 Eucgr.B03370 Eucgr.B03436 Eucgr.B03462 Eucgr.B03469 Eucgr.B03514 Eucgr.B03659 Eucgr.B03669 Eucgr.B03678 Eucgr.B03684 Eucgr.B03797 Eucgr.B03984 Eucgr.B04006 Eucgr.C00195 Eucgr.C00232
Eucgr.C00405 Eucgr.C00550 Eucgr.C00583 Eucgr.C00592 Eucgr.C00856 Eucgr.C00857 Eucgr.C00859 Eucgr.C00861 Eucgr.C00993 Eucgr.C00997 Eucgr.C01007 Eucgr.C01023 Eucgr.C01165 Eucgr.C01266 Eucgr.C01333 Eucgr.C01522 Eucgr.C01545 Eucgr.C01845 Eucgr.C02074 Eucgr.C02130 Eucgr.C02185 Eucgr.C02213 Eucgr.C02277 Eucgr.C02284 Eucgr.C02429
Eucgr.C02765 Eucgr.C03025 Eucgr.C03278 Eucgr.C03383 Eucgr.C03388 Eucgr.C03422 Eucgr.C03626 Eucgr.C03664 Eucgr.C03688 Eucgr.C03732 Eucgr.C03774 Eucgr.C03779 Eucgr.C04183 Eucgr.C04236 Eucgr.C04253 Eucgr.C04266 Eucgr.C04383 Eucgr.C04389 Eucgr.D00471 Eucgr.D00560 Eucgr.D00578 Eucgr.D00685 Eucgr.D00755 Eucgr.D00772 Eucgr.D00865
Eucgr.D00883 Eucgr.D00887 Eucgr.D01204 Eucgr.D01205 Eucgr.D01354 Eucgr.D01355 Eucgr.D01378 Eucgr.D01492 Eucgr.D01493 Eucgr.D01495 Eucgr.D01508 Eucgr.D01510 Eucgr.D01603 Eucgr.D01967 Eucgr.D02125 Eucgr.D02205 Eucgr.D02250 Eucgr.D02269 Eucgr.D02292 Eucgr.D02334 Eucgr.D02536 Eucgr.D02582 Eucgr.D02593 Eucgr.D02651 Eucgr.E00022
Eucgr.E00027 Eucgr.E00084 Eucgr.E00217 Eucgr.E00229 Eucgr.E00303 Eucgr.E00433 Eucgr.E00529 Eucgr.E00579 Eucgr.E00806 Eucgr.E00914 Eucgr.E00934 Eucgr.E00992 Eucgr.E00993 Eucgr.E01029 Eucgr.E01095 Eucgr.E01219 Eucgr.E01322 Eucgr.E01417 Eucgr.E01720 Eucgr.E01752 Eucgr.E01886 Eucgr.E01934 Eucgr.E01939 Eucgr.E02026 Eucgr.E02240
Eucgr.E02410 Eucgr.E02450 Eucgr.E02483 Eucgr.E02491 Eucgr.E02609 Eucgr.E02848 Eucgr.E02852 Eucgr.E02931 Eucgr.E03400 Eucgr.E03411 Eucgr.E03412 Eucgr.E03417 Eucgr.E03418 Eucgr.E03421 Eucgr.E03445 Eucgr.E03517 Eucgr.E03562 Eucgr.E03563 Eucgr.E03952 Eucgr.E04078 Eucgr.E04242 Eucgr.E04307 Eucgr.E04364 Eucgr.F00081 Eucgr.F00103
Eucgr.F00117 Eucgr.F00278 Eucgr.F00370 Eucgr.F00401 Eucgr.F00440 Eucgr.F00557 Eucgr.F00635 Eucgr.F00853 Eucgr.F00996 Eucgr.F01048 Eucgr.F01061 Eucgr.F01091 Eucgr.F01114 Eucgr.F01118 Eucgr.F01251 Eucgr.F01316 Eucgr.F01368 Eucgr.F01502 Eucgr.F01507 Eucgr.F01563 Eucgr.F01569 Eucgr.F01589 Eucgr.F01770 Eucgr.F01792 Eucgr.F01803
Eucgr.F01818 Eucgr.F01854 Eucgr.F01950 Eucgr.F02150 Eucgr.F02258 Eucgr.F02319 Eucgr.F02334 Eucgr.F02399 Eucgr.F02538 Eucgr.F02584 Eucgr.F02614 Eucgr.F02822 Eucgr.F02842 Eucgr.F02913 Eucgr.F02972 Eucgr.F03069 Eucgr.F03158 Eucgr.F03296 Eucgr.F03341 Eucgr.F03547 Eucgr.F03638 Eucgr.F03644 Eucgr.F03753 Eucgr.F03758 Eucgr.F03986
Eucgr.F03993 Eucgr.F04037 Eucgr.F04068 Eucgr.F04120 Eucgr.F04163 Eucgr.F04186 Eucgr.F04261 Eucgr.G00024 Eucgr.G00351 Eucgr.G00353 Eucgr.G00623 Eucgr.G00635 Eucgr.G00636 Eucgr.G00639 Eucgr.G00640 Eucgr.G00647 Eucgr.G00854 Eucgr.G01063 Eucgr.G01177 Eucgr.G01294 Eucgr.G01343 Eucgr.G01348 Eucgr.G01517 Eucgr.G01578 Eucgr.G01719
Eucgr.G01785 Eucgr.G01788 Eucgr.G02203 Eucgr.G02306 Eucgr.G02456 Eucgr.G02488 Eucgr.G02637 Eucgr.G02695 Eucgr.G02702 Eucgr.G02720 Eucgr.G02725 Eucgr.G02747 Eucgr.G02827 Eucgr.G02859 Eucgr.G02907 Eucgr.G02969 Eucgr.G02990 Eucgr.G03009 Eucgr.G03064 Eucgr.G03094 Eucgr.G03218 Eucgr.G03226 Eucgr.G03246 Eucgr.G03266 Eucgr.G03293
Eucgr.G03349 Eucgr.H00031 Eucgr.H00054 Eucgr.H00086 Eucgr.H00092 Eucgr.H00154 Eucgr.H00218 Eucgr.H00243 Eucgr.H00337 Eucgr.H00474 Eucgr.H00479 Eucgr.H00497 Eucgr.H00686 Eucgr.H00729 Eucgr.H00747 Eucgr.H00823 Eucgr.H01072 Eucgr.H01086 Eucgr.H01111 Eucgr.H01117 Eucgr.H01256 Eucgr.H01335 Eucgr.H01407 Eucgr.H01518 Eucgr.H01604
Eucgr.H01749 Eucgr.H01878 Eucgr.H01881 Eucgr.H01922 Eucgr.H02323 Eucgr.H02333 Eucgr.H02386 Eucgr.H02392 Eucgr.H02498 Eucgr.H02505 Eucgr.H02617 Eucgr.H02704 Eucgr.H02811 Eucgr.H02858 Eucgr.H03091 Eucgr.H03148 Eucgr.H03269 Eucgr.H03284 Eucgr.H03290 Eucgr.H03362 Eucgr.H03382 Eucgr.H03526 Eucgr.H03661 Eucgr.H03801 Eucgr.H03883
Eucgr.H03910 Eucgr.H03915 Eucgr.H04086 Eucgr.H04131 Eucgr.H04485 Eucgr.H04628 Eucgr.H04781 Eucgr.H04851 Eucgr.I00020 Eucgr.I00099 Eucgr.I00100 Eucgr.I00172 Eucgr.I00260 Eucgr.I00360 Eucgr.I00533 Eucgr.I00541 Eucgr.I00659 Eucgr.I00780 Eucgr.I00824 Eucgr.I00828 Eucgr.I00918 Eucgr.I00980 Eucgr.I01031 Eucgr.I01040 Eucgr.I01153
Eucgr.I01215 Eucgr.I01217 Eucgr.I01305 Eucgr.I01423 Eucgr.I01427 Eucgr.I01612 Eucgr.I01699 Eucgr.I02004 Eucgr.I02009 Eucgr.I02015 Eucgr.I02199 Eucgr.I02392 Eucgr.I02395 Eucgr.I02446 Eucgr.I02449 Eucgr.I02535 Eucgr.I02592 Eucgr.I02640 Eucgr.I02691 Eucgr.I02739 Eucgr.I02745 Eucgr.I02808 Eucgr.J00056 Eucgr.J00104 Eucgr.J00109
Eucgr.J00194 Eucgr.J00200 Eucgr.J00303 Eucgr.J00403 Eucgr.J00418 Eucgr.J00493 Eucgr.J00615 Eucgr.J00724 Eucgr.J00768 Eucgr.J00813 Eucgr.J00904 Eucgr.J00922 Eucgr.J01005 Eucgr.J01095 Eucgr.J01116 Eucgr.J01121 Eucgr.J01223 Eucgr.J01264 Eucgr.J01334 Eucgr.J01349 Eucgr.J01378 Eucgr.J01438 Eucgr.J01504 Eucgr.J01505 Eucgr.J01633
Eucgr.J01682 Eucgr.J01703 Eucgr.J01746 Eucgr.J01753 Eucgr.J01862 Eucgr.J01892 Eucgr.J02137 Eucgr.J02276 Eucgr.J02413 Eucgr.J02535 Eucgr.J02833 Eucgr.J02856 Eucgr.J02889 Eucgr.J02958 Eucgr.J02978 Eucgr.J03003 Eucgr.J03011 Eucgr.K00163 Eucgr.K00264 Eucgr.K00383 Eucgr.K00399 Eucgr.K00540 Eucgr.K00605 Eucgr.K00760 Eucgr.K00871
Eucgr.K00907 Eucgr.K01043 Eucgr.K01124 Eucgr.K01127 Eucgr.K01146 Eucgr.K01178 Eucgr.K01694 Eucgr.K01821 Eucgr.K01947 Eucgr.K01958 Eucgr.K01975 Eucgr.K02061 Eucgr.K02508 Eucgr.K02521 Eucgr.K02537 Eucgr.K02544 Eucgr.K02567 Eucgr.K02645 Eucgr.K02836 Eucgr.K02971 Eucgr.K02972 Eucgr.K02994 Eucgr.K03017 Eucgr.K03176 Eucgr.K03384
Eucgr.K03398 Eucgr.K03401 Eucgr.K03402 Eucgr.K03406 Eucgr.K03459 Eucgr.K03471 Eucgr.K03485 Eucgr.K03547 Eucgr.K03597 Eucgr.L00094 Eucgr.L00328 Eucgr.L00330 Eucgr.L00332 Eucgr.L00643 Eucgr.L00796 Eucgr.L00875 Eucgr.L00922 Eucgr.L00958 Eucgr.L01103 Eucgr.L01465 Eucgr.L01517 Eucgr.L01518 Eucgr.L01590 Eucgr.L01735 Eucgr.L01818
Eucgr.L01925 Eucgr.L02174 Eucgr.L02245 Eucgr.L02355 Eucgr.L02648 Eucgr.L02948 Eucgr.L02996 Eucgr.L03228 Eucgr.L03253 Eucgr.L03342 Eucgr.L03507
